Organism: Nocardioides luti. Proteins placed by automatic annotation (unreviewed entries).

Sub-pathway: L-glutamate 5-semialdehyde from L-glutamate
Step 1 of 2: glutamate 5-kinase (EC 2.7.2.11). Genes: proB (H5V45_05100, A0A7X0V9J7)
  L-glutamate + ATP = L-glutamyl 5-phosphate + ADP [RHEA:14877]
Step 2 of 2: glutamate-5-semialdehyde dehydrogenase (EC 1.2.1.41). Genes: proA (H5V45_18280, A0A7X0RJ43)
  L-glutamate 5-semialdehyde + phosphate + NADP(+) = L-glutamyl 5-phosphate + NADPH + H(+) [RHEA:19541]

Sub-pathway: L-proline from L-glutamate 5-semialdehyde
Step 1 of 1: pyrroline-5-carboxylate reductase (EC 1.5.1.2). Genes: proC (H5V45_08760, A0A7X0RHE8)
  L-proline + NADP(+) = (S)-1-pyrroline-5-carboxylate + NADPH + 2 H(+) [RHEA:14109]
  L-proline + NAD(+) = (S)-1-pyrroline-5-carboxylate + NADH + 2 H(+) [RHEA:14105]

Pathway: L-proline biosynthesis (amino-acid biosynthesis) in Nocardioides luti.
